Organism: Corynebacterium imitans. Proteins placed by automatic annotation (unreviewed entries).

Sub-pathway: CoA from (R)-pantothenate
Step 1 of 5: pantothenate kinase (EC 2.7.1.33). Genes: coaA (CIMIT_03980, A0A076NMZ6)
  (R)-pantothenate + ATP = (R)-4'-phosphopantothenate + ADP + H(+) [RHEA:16373]
Step 3 of 5: phosphopantothenoylcysteine decarboxylase (EC 4.1.1.36); phosphopantothenate--cysteine ligase (CTP) (EC 6.3.2.5). Genes: coaBC (CIMIT_06770, A0A076NGR1)
  N-[(R)-4-phosphopantothenoyl]-L-cysteine + H(+) = (R)-4'-phosphopantetheine + CO2 [RHEA:16793]
  (R)-4'-phosphopantothenate + L-cysteine + CTP = N-[(R)-4-phosphopantothenoyl]-L-cysteine + CMP + diphosphate + H(+) [RHEA:19397]
Step 4 of 5: pantetheine-phosphate adenylyltransferase (EC 2.7.7.3). Genes: coaD (CIMIT_05485, A0A076NML4)
  (R)-4'-phosphopantetheine + ATP + H(+) = 3'-dephospho-CoA + diphosphate [RHEA:19801]
Step 5 of 5: dephospho-CoA kinase (EC 2.7.1.24). Genes: coaE (CIMIT_05820, A0A076NNX9)
  3'-dephospho-CoA + ATP = ADP + CoA + H(+) [RHEA:18245]

Pathway: coenzyme A biosynthesis (cofactor biosynthesis) in Corynebacterium imitans.
